Malonyl-CoA biosynthesis in Algibacter luteus

Class: Lipid metabolism. Proteins placed by automatic annotation (unreviewed entries).

Sub-pathway: malonyl-CoA from acetyl-CoA
Step 1 of 1: biotin carboxylase (EC 6.3.4.14). Genes: SAMN05216261_1548 (A0A1M6DH58)
  N(6)-biotinyl-L-lysyl-[protein] + hydrogencarbonate + ATP = N(6)-carboxybiotinyl-L-lysyl-[protein] + ADP + phosphate + H(+) [RHEA:13501]
Step 1 of 1: acetyl-CoA carboxytransferase (EC 2.1.3.15). Genes: accA (SAMN05216261_2437, A0A1M6FR28), accD (SAMN05216261_2646, A0A1M6G7C3)
  N(6)-carboxybiotinyl-L-lysyl-[protein] + acetyl-CoA = N(6)-biotinyl-L-lysyl-[protein] + malonyl-CoA [RHEA:54728]

Not placed at a step:
Other members. Genes: SAMN05216261_1067 (A0A1M6C4T4)
